Organism: Ligilactobacillus saerimneri 30a. Proteins placed by automatic annotation (unreviewed entries).

Sub-pathway: GMP from XMP (L-Gln route)
Step 1 of 1: GMP synthase (glutamine-hydrolyzing) (EC 6.3.5.2). Genes: guaA (D271_00568, M5J7E8)
  XMP + L-glutamine + ATP + H2O = GMP + L-glutamate + AMP + diphosphate + 2 H(+) [RHEA:11680]

Pathway: GMP biosynthesis (purine metabolism) in Ligilactobacillus saerimneri 30a.
